Hydrogen sulfide biosynthesis in Streptomyces sviceus ATCC 29083

Class: Sulfur metabolism. Proteins placed by automatic annotation (unreviewed entries).

Sub-pathway: sulfite from sulfate
Step 1 of 3: sulfate adenylyltransferase (EC 2.7.7.4). Genes: cysD (SSEG_09003, B5HTW1)
  sulfate + ATP + H(+) = adenosine 5'-phosphosulfate + diphosphate [RHEA:18133]
Step 2 of 3: adenylyl-sulfate kinase (EC 2.7.1.25). Genes: cysC (SSEG_08798, B5HR81), cysC (SSEG_09004, B5HTW2)
  adenosine 5'-phosphosulfate + ATP = 3'-phosphoadenylyl sulfate + ADP + H(+) [RHEA:24152]
